MapMan bin: Phytohormone action > signalling peptides > NCRP (non-cysteine-rich-peptide) category > phytosulfokine activity > pythosulfokine precursor polypeptide (PSK)
Species: Brassica oleracea
Database: MapMan bin assignment (PLAZA 5.0)
Identifier: 11.10.1.2.1
Parent bin: Phytohormone action > signalling peptides > NCRP (non-cysteine-rich-peptide) category > phytosulfokine activity

Genes assigned to this bin (11):
- BolC1t02995H
- BolC1t03395H
- BolC2t12500H
- BolC3t18241H
- BolC4t26796H
- BolC5t29885H
- BolC7t46675H
- BolC8t50097H
- BolC8t51588H
- BolC8t52184H
- BolC9t60056H
